Alternate Carbon Metabolism in Rhodospira trueperi ATCC 700224
Subsystem of EMBL GEMs Rhodospira trueperi ATCC 700224, a genome-scale metabolic model of Rhodospira trueperi ATCC 700224. It holds 79 reactions and 70 genes.
The model file names no subsystems; reactions are grouped by the subsystem or pathway that their identifiers have in BiGG, VMH, KEGG or MetaCyc, so a group may be only a fragment of its pathway.

- D-Ribulose 5-phosphate <=> D-Arabinose 5-phosphate in the cytosol. Arabinose-5-phosphate isomerase (EC 5.3.1.13), encoded by WP_092781752.1.
- N-acetylmuramate 6-phosphate + H2O => N-Acetyl-D-glucosamine 6-phosphate + D-Lactate in the cytosol. N-acetylmuramate 6-phosphate hydrolase (EC 4.2.1.126), no gene assigned.
- N-Acetyl-D-mannosamine 6-phosphate <=> N-Acetyl-D-glucosamine 6-phosphate in the cytosol. N-acetylmannosamine 6-phosphate epimerase (EC 5.1.3.9), no gene assigned.
- D-Glyceraldehyde + H+ + NADH <=> Glycerol + NAD+ in the cytosol. Alcohol dehydrogenase (glycerol) (EC 1.1.1.72), encoded by WP_092784477.1 or WP_092786694.1.
- ATP + Glycerol => ADP + Glycerol 3-phosphate + H+ in the cytosol. Glycerol kinase (EC 2.7.1.30), encoded by WP_092786157.1.
- Glycerol 3-phosphate + NADP+ <=> Dihydroxyacetone phosphate + H+ + NADPH in the cytosol. Glycerol-3-phosphate dehydrogenase (NADP) (EC 1.1.1.94), encoded by WP_092787359.1.
- D-Tagatose 1,6-biphosphate <=> Dihydroxyacetone phosphate + Glyceraldehyde 3-phosphate in the cytosol. Tagatose-bisphosphate aldolase (EC 4.1.2.40), no gene assigned.
- NAD+ + Butanol <=> Butanal + H+ + NADH in the cytosol. Alcohol dehydrogenase (butanol) (EC 1.1.1, 1.1.1.-), encoded by WP_092786694.1.
- Butanal + H2O + NAD+ => Butyrate (n-C4:0) + 2 H+ + NADH in the cytosol. Aldehyde dehydrogenase (butanal, NAD), encoded by WP_092780610.1.
- H2O + NADP+ + Propanal => 2 H+ + NADPH + Propionate (n-C3:0) in the cytosol. Aldehyde dehydrogenase (propanal, NADP), encoded by WP_092786075.1.
- ATP + CoA + Propionate (n-C3:0) => ADP + Phosphate + Propanoyl-CoA in the cytosol. Acetate-CoA ligase (ADP-forming) (EC 6.2.1.13), encoded by WP_092784364.1.
- H2O + Oxaloacetate + Propanoyl-CoA => 2-Methylcitrate + CoA + H+ in the cytosol. 2-methylcitrate synthase (EC 2.3.3.5), encoded by WP_092787032.1.
- 2-Methylcitrate => Cis-2-Methylaconitate + H2O in the cytosol. 2-methylcitrate dehydratase (EC 4.2.1.79), encoded by WP_092787030.1.
- Cis-2-Methylaconitate + H2O <=> Methylisocitrate in the cytosol. 2-methylisocitrate dehydratase (EC 4.2.1.99), encoded by WP_092786414.1.
- Methylisocitrate <=> Pyruvate + Succinate in the cytosol. Methylisocitrate lyase (EC 4.1.3.30), encoded by WP_092787034.1.
- Propanoyl-CoA + Succinate => Propionate (n-C3:0) + Succinyl-CoA in the cytosol. Propanoyl-CoA: succinate CoA-transferase (EC 2.8.3.1), encoded by WP_092783240.1.
- Succinyl-CoA => (S)-Methylmalonyl-CoA in the cytosol. Methylmalonyl-CoA mutase, encoded by WP_092781340.1.
- H+ + (S)-Methylmalonyl-CoA => CO2 + Propanoyl-CoA in the cytosol. Methylmalonyl-CoA decarboxylase (EC 4.1.1.9), no gene assigned.
- (R)-Methylmalonyl-CoA <=> (S)-Methylmalonyl-CoA in the cytosol. Methylmalonyl-CoA epimerase (EC 5.1.99.1), encoded by WP_092783706.1.
- Succinyl-CoA => (R)-Methylmalonyl-CoA in the cytosol. Methylmalonyl-CoA mutase (EC 5.4.99.2), encoded by WP_092781340.1 or (WP_092785645.1 and WP_092785647.1).
- N-Acetyl-D-mannosamine + ATP => N-Acetyl-D-mannosamine 6-phosphate + ADP + H+ in the cytosol. N-acetyl-D-mannosamine kinase (EC 2.7.1.60), encoded by WP_092780613.1.
- D Arabinose <=> D-Ribulose in the cytosol. L-fucose isomerase (EC 5.3.1.3), encoded by WP_092786372.1.
- H2O + Cyclic diguanosine monophosphate => H+ + 5-Phosphoguanylyl(3->5)guanosine in the cytosol. 3,5-cyclic-nucleotide phosphodiesterase, encoded by WP_092782933.1 or WP_092784330.1 or WP_092784919.1 or WP_092786008.1 or WP_092786601.1 or WP_092787093.1 or WP_092787468.1 or WP_092787473.1 or WP_092787613.1 or WP_092787800.1.
- 2,4-Dihydroxyhept-2-enedioate => Pyruvate + Succinic semialdehyde in the cytosol. 2,4-dihydroxyhept-2-ene-1,7-dioic acid aldolase (EC 4.1.2.52), no gene assigned.
- ATP + Deoxyribose => 2-Deoxy-D-ribose 5-phosphate + ADP + H+ in the cytosol. Deoxyribokinase (EC 2.7.1.15), no gene assigned.
- 2-Deoxy-D-ribose 5-phosphate => Acetaldehyde + Glyceraldehyde 3-phosphate in the cytosol. Deoxyribose-phosphate aldolase (EC 4.1.2.4), no gene assigned.
- Acetaldehyde + H2O + NAD+ => Acetate + 2 H+ + NADH in the cytosol. Aldehyde dehydrogenase (acetaldehyde, NAD) (EC 1.2.1.5), encoded by WP_092780610.1 or WP_092786075.1 or WP_092786095.1.
- Acetaldehyde + H2O + NADP+ => Acetate + 2 H+ + NADPH in the cytosol. Aldehyde dehydrogenase (acetaldehyde, NADP) (EC 1.2.1.5), encoded by WP_092786075.1.
- D-tartrate => H2O + Oxaloacetate in the cytosol. D(-)-tartrate dehydratase (EC 4.2.1.81), encoded by WP_092785967.1.
- Butanoyl-CoA + FAD + H2O + NAD+ => Acetoacetyl-CoA + FADH2 + H+ + NADH in the cytosol. Fatty acid oxidation (Butanoyl-CoA ), no gene assigned.
- Formyl-CoA + Oxalate <=> Formate + Oxalyl-CoA in the cytosol. Formyl-CoA Transferase (EC 2.8.3.16), encoded by WP_092785426.1.
- Galactitol 1-phosphate + NAD+ <=> H+ + NADH + D-Tagatose 6-phosphate in the cytosol. Galactitol-1-phosphate dehydrogenase (EC 1.1.1.251, 1.1.1.), no gene assigned.
- ATP + D-Tagatose 6-phosphate => ADP + H+ + D-Tagatose 1,6-biphosphate in the cytosol. Phosphofructokinase (EC 2.7.1.56), encoded by WP_092782154.1.
- ATP + D-Fructose => ADP + D-Fructose 6-phosphate + H+ in the cytosol. Hexokinase (D-fructose:ATP) (EC 2.7.1.4), encoded by WP_092785202.1.
- Hydroxypyruvate <=> 2-Hydroxy-3-oxopropanoate in the cytosol. Hydroxypyruvate isomerase (EC 5.3.1.22), encoded by WP_092783643.1.
- 2-Hydroxy-3-oxopropanoate + H+ + NADH <=> (R)-Glycerate + NAD+ in the cytosol. Tartronate semialdehyde reductase (EC 1.1.1.60), encoded by WP_092785406.1.
- H+ + Hydroxypyruvate + NADH => (R)-Glycerate + NAD+ in the cytosol. Hydroxypyruvate reductase (NADH) (EC 1.1.1.81), encoded by WP_092782833.1 or WP_092786595.1 or WP_092787504.1 or WP_092787725.1.
- H+ + Hydroxypyruvate + NADPH => (R)-Glycerate + NADP+ in the cytosol. Hydroxypyruvate reductase (NADPH) (EC 1.1.1.81), encoded by WP_092782833.1 or WP_092786595.1.
- H2O + L-Lactaldehyde + NAD+ => 2 H+ + L-Lactate + NADH in the cytosol. Lactaldehyde dehydrogenase (EC 1.2.1.22), encoded by WP_092780610.1 or WP_092784477.1 or WP_092786075.1 or WP_092786095.1.
- H+ + L-Lactaldehyde + NADH <=> (S)-Propane-1,2-diol + NAD+ in the cytosol. Lacaldehyde reductase (S-propane-1,2-diol forming) (EC 1.1.1.77), no gene assigned.
- ATP + CoA + Phenylacetic acid => AMP + Phenylacetyl-CoA + Diphosphate in the cytosol. Phenylacetate-CoA ligase (EC 6.2.1.30), encoded by WP_092780893.1 or WP_092786676.1.
- H+ + NADPH + O2 + Phenylacetyl-CoA => H2O + NADP+ + Ring 1,2-epoxyphenylacetyl-CoA in the cytosol. Ring 1,2-phenylacetyl-CoA epoxidase (NADPH), no gene assigned.
- Ring 1,2-epoxyphenylacetyl-CoA <=> 2-oxepin-2(3H)-ylideneacetyl-CoA in the cytosol. Ring 1,2-epoxyphenylacetyl-CoA isomerase (oxepin-CoA forming), encoded by WP_092787688.1.
- 2-oxepin-2(3H)-ylideneacetyl-CoA + 2 H2O + NADP+ => 3-oxo-5,6-dehydrosuberyl-CoA + 2 H+ + NADPH in the cytosol. Oxepin-CoA hydrolase/ 3-oxo-5,6-dehydrosuberyl-CoA semialdehyde dehydrogenase (NADP+), encoded by WP_092787674.1.
- 3-oxo-5,6-dehydrosuberyl-CoA + CoA => 2,3-dehydroadipyl-CoA + Acetyl-CoA in the cytosol. 3-oxo-5,6-dehydrosuberyl-CoA thiolase (EC 2.3.1.223), encoded by WP_092783003.1 and WP_092787688.1.
- 2,3-dehydroadipyl-CoA + H2O <=> (3S)-3-Hydroxyadipyl-CoA in the cytosol. 2,3-dehydroadipyl-CoA hydratase (EC 4.2.1.17), encoded by WP_092781199.1.
- (3S)-3-Hydroxyadipyl-CoA + NAD+ <=> H+ + NADH + 3-Oxoadipyl-CoA in the cytosol. 3-hydroxyadipyl-CoA dehydrogenase (NAD+) (EC 1.1.1.35), no gene assigned.
- 2-Phosphoglycolate + H2O => Glycolate + Phosphate in the cytosol. Phosphoglycolate phosphatase (EC 3.1.3.18), encoded by WP_092787669.1 or WP_092787889.1.
- Glycolate + Ubiquinone-8 => Glyoxylate + Ubiquinol-8 in the cytosol. Glycolate oxidase, encoded by (WP_092786781.1 and WP_092786783.1) or (WP_092786779.1 and WP_092786781.1 and WP_092786783.1).
- Glycolate + Menaquinone 8 => Glyoxylate + Menaquinol 8 in the cytosol. Glycolate oxidase, encoded by (WP_092786781.1 and WP_092786783.1) or (WP_092786779.1 and WP_092786781.1 and WP_092786783.1).
- 2-Demethylmenaquinone 8 + Glycolate => 2-Demethylmenaquinol 8 + Glyoxylate in the cytosol. Glycolate oxidase, encoded by (WP_092786781.1 and WP_092786783.1) or (WP_092786779.1 and WP_092786781.1 and WP_092786783.1).
- D-Glucose 1-phosphate <=> D-Glucose 6-phosphate in the cytosol. Phosphoglucomutase (EC 5.4.2.5), encoded by WP_092782300.1.
- D-Glucose 6-phosphate + UDPglucose => H+ + Alpha,alpha'-Trehalose 6-phosphate + UDP in the cytosol. Alpha,alpha-trehalose-phosphate synthase (UDP-forming) (EC 2.4.1.15), encoded by WP_092780962.1.
- H2O + Alpha,alpha'-Trehalose 6-phosphate => D-Glucose 6-phosphate + D-Glucose in the cytosol. Trehalose-6-phosphate hydrolase (EC 3.2.1.93), encoded by WP_092785014.1.
- H2O + Alpha,alpha'-Trehalose 6-phosphate => Phosphate + Trehalose in the cytosol. Trehalose-phosphatase (EC 3.1.3.12), encoded by WP_092780962.1 or WP_092782073.1.
- Trehalose <=> Maltose in the cytosol. Maltose trehalose isomerase (EC 5.4.99.16), encoded by WP_092785012.1 or WP_092785017.1.
- Maltose + Maltotriose => D-Glucose + Maltotetraose in the cytosol. Amylomaltase (maltotriose) (EC 2.4.1.25), encoded by WP_092785019.1.
- Maltose + Maltotetraose => D-Glucose + Maltopentaose in the cytosol. Amylomaltase (maltotetraose) (EC 2.4.1.25), encoded by WP_092785019.1.
- Maltose + Maltopentaose => D-Glucose + Maltohexaose in the cytosol. Amylomaltase (maltopentaose) (EC 2.4.1.25), encoded by WP_092785019.1.
- Maltose + Maltohexaose => D-Glucose + Maltoheptaose in the cytosol. Amylomaltase (maltohexaose) (EC 2.4.1.25), encoded by WP_092785019.1.
- Maltoheptaose => Maltopentaosyltrehalose in the cytosol. Maltooligosyltrehalose synthase (maltoheptaose), encoded by WP_092780862.1.
- H2O + Maltopentaosyltrehalose => Maltopentaose + Trehalose in the cytosol. Maltooligosyltrehalose trehalohydrolase (maltopentaosyltrehalose), encoded by WP_092783219.1.
- Maltopentaose => Maltotriosyltrehalose in the cytosol. Maltooligosyltrehalose synthase (maltopentaose), encoded by WP_092780862.1.
- H2O + Maltotriosyltrehalose => Maltotriose + Trehalose in the cytosol. Maltooligosyltrehalose trehalohydrolase (maltotriosyltrehalose), encoded by WP_092783219.1.
- Maltohexaose => Maltotetraosyltrehalose in the cytosol. Maltooligosyltrehalose synthase (maltohexaose), encoded by WP_092780862.1.
- H2O + Maltotetraosyltrehalose => Maltotetraose + Trehalose in the cytosol. Maltooligosyltrehalose trehalohydrolase (maltotetraosyltrehalose), encoded by WP_092783219.1.
- Maltotetraose => Maltosyltrehalose in the cytosol. Maltooligosyltrehalose synthase (maltotetraose), encoded by WP_092780862.1.
- H2O + Maltosyltrehalose => Maltose + Trehalose in the cytosol. Maltooligosyltrehalose trehalohydrolase (maltosyltrehalose), encoded by WP_092783219.1.
- D-Mannose 1-phosphate <=> D-Mannose 6-phosphate in the cytosol. Phosphomannomutase (EC 5.4.2.8), encoded by WP_092782300.1 or WP_092782312.1.
- H2O + D-Mannose 6-phosphate => D-Mannose + Phosphate in the cytosol. Mannose 6-phosphate phosphatase, encoded by WP_092781443.1.
- ATP + D-Mannose => ADP + H+ + D-Mannose 6-phosphate in the cytosol. Hexokinase (D-mannose:ATP) (EC 2.7.1.7), no gene assigned.
- Alpha-D-Ribose 1-phosphate <=> Alpha-D-Ribose 5-phosphate in the cytosol. Phosphopentomutase (EC 5.4.2, 5.4.2.2, 5.4.2.7), encoded by WP_092782300.1 or WP_092782309.1.
- ATP + D-Ribose => ADP + H+ + Alpha-D-Ribose 5-phosphate in the cytosol. Ribokinase (EC 2.7.1.15), encoded by WP_092785757.1.
- 2-Oxoglutarate + O2 + Taurine => Aminoacetaldehyde + CO2 + H+ + Sulfite + Succinate in the cytosol. Taurine dioxygenase (EC 1.14.11.17), no gene assigned.
- UDPglucose <=> UDPgalactose in the cytosol. UDPglucose 4-epimerase (EC 5.1.3.2), encoded by WP_092786097.1 or WP_092787435.1 or WP_092787734.1 or WP_092787753.1.
- Gamma-glutamyl-gamma-butyraldehyde + H2O + NADP+ <=> Gamma-glutamyl-gamma aminobutyric acid + 2 H+ + NADPH in the cytosol. Gamma-glutamyl-gamma aminobutyric acid dehydrogenase (EC 1.2.1.-), encoded by WP_092786095.1.
- Gamma-glutamyl-gamma aminobutyric acid + H2O => 4-Aminobutanoate + L-Glutamate in the cytosol. Gamma-glutamyl-gamma-aminobutyric acid hydrolase (EC 3.5.1.94), no gene assigned.
- ATP + L-Glutamate + Putrescine => ADP + Gamma-glutamyl-putrescine + H+ + Phosphate in the cytosol. Gamma glutamyl putrescine synthase (EC 6.3.1.11), encoded by WP_092787256.1.
- Gamma-glutamyl-putrescine + H2O + O2 => Gamma-glutamyl-gamma-butyraldehyde + Hydrogen peroxide + Ammonium in the cytosol. Gamma glutamyl putrescine oxidase, encoded by WP_092785382.1.